Pathway: Benzoate degradation - Psychrosphaera ytuae
KEGG pathway psym00362
Organism: Psychrosphaera ytuae (Prokaryotes > Bacteria > other Gammaproteobacteria > Psychrosphaera)
The steps and any description are KEGG's general ones. This genome's genes are matched to them by orthology.
Class: Metabolism > Xenobiotics biodegradation and metabolism

Reactions
  Cyclohexane-1-carboxylate => trans-4-Hydroxycyclohexanecarboxylate. Cyclohexane-1-carboxylate + 2 Reduced ferredoxin + Oxygen + 2 H+ <=> trans-4-Hydroxycyclohexanecarboxylate + 2 Oxidized ferredoxin + H2O (R13327, EC 1.14.15.40). Catalysed by ferredoxin, 2Fe-2S: fdx (J1N51_05960).
  3-Oxoadipyl-CoA => Succinyl-CoA + Acetyl-CoA. Succinyl-CoA + Acetyl-CoA <=> CoA + 3-Oxoadipyl-CoA (R00829, EC 2.3.1.16). Catalysed by acetyl-CoA acyltransferase: fadA (J1N51_09315), fadI (J1N51_13420).
  Parapyruvate => Pyruvate. Parapyruvate <=> 2 Pyruvate (R00008, EC 4.1.3.17). Catalysed by 4-hydroxy-4-methyl-2-oxoglutarate aldolase: J1N51_14645.
  3-Hydroxypimeloyl-CoA => 3-Oxopimeloyl-CoA. 3-Hydroxypimeloyl-CoA + NAD+ <=> 3-Oxopimeloyl-CoA + NADH + H+ (R05305, EC 1.1.1.35). Catalysed by 3-hydroxyacyl-CoA dehydrogenase / enoyl-CoA hydratase / 3-hydroxybutyryl-CoA epimerase: fadJ (J1N51_13425); 3-hydroxyacyl-CoA dehydrogenase / enoyl-CoA hydratase / 3-hydroxybutyryl-CoA epimerase / enoyl-CoA isomerase: fadB (J1N51_09310).
  3-Oxopimeloyl-CoA => Glutaryl-CoA. 3-Oxopimeloyl-CoA + CoA <=> Glutaryl-CoA + Acetyl-CoA (R05586, EC 2.3.1.16). Catalysed by acetyl-CoA acyltransferase: fadA, fadI.
  Crotonoyl-CoA => (S)-3-Hydroxybutanoyl-CoA. (S)-3-Hydroxybutanoyl-CoA <=> Crotonoyl-CoA + H2O (R03026, EC 4.2.1.17). Catalysed by 3-hydroxyacyl-CoA dehydrogenase / enoyl-CoA hydratase / 3-hydroxybutyryl-CoA epimerase: fadJ; 3-hydroxyacyl-CoA dehydrogenase / enoyl-CoA hydratase / 3-hydroxybutyryl-CoA epimerase / enoyl-CoA isomerase: fadB.
  Acetoacetyl-CoA => Acetyl-CoA. 2 Acetyl-CoA <=> CoA + Acetoacetyl-CoA (R00238, EC 2.3.1.16, 2.3.1.9). Catalysed by acetyl-CoA C-acetyltransferase: J1N51_14705; acetyl-CoA acyltransferase: fadA, fadI.
  Glutaconyl-1-CoA => Crotonoyl-CoA. Glutaconyl-1-CoA <=> Crotonoyl-CoA + CO2 (R03028, EC 1.3.8.6, 7.2.4.5). Catalysed by carboxybiotin decarboxylase: J1N51_07125.
  4-Carboxy-4-hydroxy-2-oxoadipate <=> Oxaloacetate + Pyruvate (R00350, EC 4.1.3.17). Catalysed by 4-hydroxy-4-methyl-2-oxoglutarate aldolase: J1N51_14645.
